A KEGG organism pathway
Organism: Clostridium baratii (Prokaryotes > Bacteria > Clostridia > Clostridium)
Derived from the reference map by orthology, which does not show that the pathway is active here.

## Reactions
- Phosphonoacetaldehyde => Acetaldehyde. Phosphonoacetaldehyde + H2O <=> Acetaldehyde + Orthophosphate (R00747, EC 3.11.1.1). Catalysed by phosphonoacetaldehyde hydrolase: phnX (U729_679).
- 2-Aminoethylphosphonate => Phosphonoacetaldehyde. 2-Aminoethylphosphonate + Pyruvate <=> Phosphonoacetaldehyde + L-Alanine (R04152, EC 2.6.1.37). Catalysed by 2-aminoethylphosphonate-pyruvate transaminase: phnW (U729_678).

This pathway is Phosphonate and phosphinate metabolism - Clostridium baratii.
KEGG pathway cbv00440
Class: Metabolism > Metabolism of other amino acids

Natural products containing carbon-phosphorous bonds, so-called C-P compounds, are derivatives of phosphonate and phosphinate with substitution of alkyl group for hydrogen of phosphorus-hydrogen bonds. C-P compounds have been found in many organisms, but only protists and bacteria, mostly Actinobacteria, have biosynthetic capacity. A common reaction in the biosynthetic pathway is C-P bond forming reaction from phosphoenolpyruvate (PEP) to phosphonopyruvate (PnPy) catalyzed by PEP phosphomutase. 2-Aminoethylphosphonate (AEP) is the most abundant C-P compound in the natural world. AEP derivatives include phosphonoprotein, phosphonoglycan, and phosphonolipid. Other known C-P compounds are bioactive substances used in medicine (antibiotics) and agriculture (herbicide) such as fosfomycin, FR-33289, rhizocticin, and bialaphos.
